Adenosylcobalamin biosynthesis in Candidatus Thiodiazotropha endolucinida

Class: Cofactor biosynthesis. Proteins placed by automatic annotation (unreviewed entries).

Sub-pathway: cob(II)yrinate a,c-diamide from sirohydrochlorin (anaerobic route)
Step 10 of 10: cobyrinate a,c-diamide synthase (glutamine-hydrolyzing) (EC 6.3.5.11). Genes: cobB (CODIS_24820, A0A7Z0VKU9)
  cob(II)yrinate + 2 L-glutamine + 2 ATP + 2 H2O = cob(II)yrinate a,c diamide + 2 L-glutamate + 2 ADP + 2 phosphate + 2 H(+) [RHEA:26289]

Sub-pathway: adenosylcobalamin from cob(II)yrinate a,c-diamide
Step 2 of 7: corrinoid adenosyltransferase (EC 2.5.1.17). Genes: cobO (CODIS_25260, A0A7Z0VLB2)
  2 cob(II)yrinate a,c diamide + reduced [electron-transfer flavoprotein] + 2 ATP = 2 adenosylcob(III)yrinate a,c-diamide + 2 triphosphate + oxidized [electron-transfer flavoprotein] + 3 H(+) [RHEA:11528]
  2 cob(II)alamin + reduced [electron-transfer flavoprotein] + 2 ATP = 2 adenosylcob(III)alamin + 2 triphosphate + oxidized [electron-transfer flavoprotein] + 3 H(+) [RHEA:28671]

Sub-pathway: precorrin-2 from uroporphyrinogen III
Step 1 of 1: uroporphyrinogen-III C-methyltransferase (EC 2.1.1.107); precorrin-2 dehydrogenase (EC 1.3.1.76); sirohydrochlorin ferrochelatase (EC 4.99.1.4). Genes: cysG_1 (CODIS_10630, A0A7Z0VMN7)
  uroporphyrinogen III + 2 S-adenosyl-L-methionine = precorrin-2 + 2 S-adenosyl-L-homocysteine + H(+) [RHEA:32459]
  precorrin-2 + NAD(+) = sirohydrochlorin + NADH + 2 H(+) [RHEA:15613]
  siroheme + 2 H(+) = sirohydrochlorin + Fe(2+) [RHEA:24360]

Not placed at a step:
Other members. Genes: CODIS_13500 (A0A7Z1AGP4)
